Organism: Homo sapiens
Evidence: text mining, prediction, high-throughput screens or automatic expansion of pathway diagrams; not curated as such by hand

Text-mined or predicted regulation:
- Transcription factors without a cited paper, each regulates transcription of [this gene product]: BHLHE22, MEF2B [ReMap, DoRothEA confidence D]; CTCF, EGR1, ESR1, ETS1, FOXA1, HNF4A, MITF, PRDM14, RUNX1, STAT1 [PAZAR, DoRothEA confidence D]; TFAP2C [JASPAR, PAZAR, DoRothEA confidence C]

Target: APCDD1
Identifier: Q8J025
Protein name: Protein APCDD1